Organism: Rattus norvegicus (translated from human by orthology)

Regulation collected from pathway and interaction resources:
- Phosphorylation at Tyr281 by Tec [HPRD, KEA, PhosphoSite; PMID 14679216]

Target: Ptpn18
Identifier: P70602